One subsystem of AGORA2 Eggerthella sp 1 3 56FAA, a genome-scale metabolic model of Eggerthella sp 1 3 56FAA, version 2.01: 13 reactions and 17 genes.

1. N-acetylmannosamine 6-phosphate epimerase, EC 5.1.3.9
   N-acetyl-D-mannosamine 6-phosphate(2-) ⇌ N-acetyl-D-glucosamine 6-phosphate(2-)  (cytosol)
   Genes: 665943.3.peg.2464

2. N-Acetylglucosamine-6-Phosphate Deacetylase, EC 3.5.1.25
   N-acetyl-D-glucosamine 6-phosphate(2-) + H2O → Acetate + D-Glucosamine 6-phosphate  (cytosol)
   Genes: 665943.3.peg.2466

3. Glucosamine-6-Phosphate Deaminase, EC 3.5.99.6
   D-Glucosamine 6-phosphate + H2O → D-Fructose 6-phosphate + Ammonium  (cytosol)
   Genes: 665943.3.peg.2467

4. Glutamine-Fructose-6-Phosphate Transaminase, EC 2.6.1.16
   D-Fructose 6-phosphate + L-glutamine → D-Glucosamine 6-phosphate + L-glutamate  (cytosol)
   Genes: 665943.3.2529.peg

5. UDP-N-Acetylglucosamine Diphosphorylase, EC 2.7.7.23
   N-Acetyl-D-glucosamine 1-phosphate + H+ + UTP → Diphosphate + UDP-N-acetyl-alpha-D-glucosamine(2-)  (cytosol)
   Genes: 665943.3.2355_5_4.peg

6. UDP-N-acetylglucosamine 2-epimerase, EC 5.1.3.14
   UDP-N-acetyl-alpha-D-glucosamine(2-) ⇌ UDP-N-acetyl-D-mannosamine  (cytosol)
   Genes: 665943.3.peg.1036 or 665943.3.peg.2898 or 665943.3.peg.787

7. beta-1,4-N-acetylmannosaminyltransferase, EC 2.4.1.187
   UDP-N-acetyl-D-mannosamine + Undecaprenyl diphospho N-acetyl-glucosamine ⇌ N-Acetyl-beta-D-mannosaminyl-1,4-N-acetyl-D- glucosaminyldiphosphoundecaprenol + H+ + UDP  (cytosol)
   Genes: 665943.3.peg.784

8. UDP-N-acetyl-D-glucosamine 2-epimerase (Hydrolysis), EC 3.2.1.183, 5.1.3.14, 5.1.3.7
   H2O + UDP-N-acetyl-alpha-D-glucosamine(2-) ⇌ N-acetyl-D-mannosamine + H+ + UDP  (cytosol)
   Genes: 665943.3.peg.1036 or 665943.3.peg.2898 or 665943.3.peg.787

9. N-acetylneuraminate synthase, EC 2.5.1.56, 4.1.3.19
   N-acetyl-D-mannosamine + H2O + Phosphoenolpyruvate → N-acetylneuraminate + phosphate  (cytosol)
   Genes: 665943.3.peg.1039 or 665943.3.peg.750

10. CMP Sialic Acid Synthase, EC 2.7.7.43
   N-acetylneuraminate + CTP → CMP-N-acetyl-beta-neuraminate(2-) + Diphosphate  (cytosol)
   Genes: 665943.3.peg.1040 or 665943.3.peg.749

11. UDP-N-Acetylglucosamine 4-Epimerase, EC 5.1.3.7
   UDP-N-acetyl-alpha-D-glucosamine(2-) ⇌ UDP-N-acetyl-D-galactosamine(2-)  (cytosol)
   Genes: 665943.3.peg.1050 or 665943.3.peg.2020

12. UDP-N-acetylglucosamine 1-carboxyvinyltransferase (EC 2.5.1.7)
   Phosphoenolpyruvate + UDP-N-acetyl-alpha-D-glucosamine(2-) ⇌ phosphate + UDP-N-acetyl-3-O-(1-carboxyvinyl)-D-glucosamine  (cytosol)
   Genes: 665943.3.peg.611

13. UDPgalactopyranose mutase, EC 5.4.99.9
   UDP-D-galactose(2-) → UDP-D-galacto-1,4-furanose  (cytosol)
   Genes: 665943.3.peg.2776

Subsystem: Aminosugar metabolism